Heme O biosynthesis in Marinobacter segnicrescens

Class: Porphyrin-containing compound metabolism. Proteins placed by automatic annotation (unreviewed entries).

Sub-pathway: heme O from protoheme
Step 1 of 1: heme o synthase (EC 2.5.1.141). Genes: cyoE (SAMN04487962_10728, A0A1I0DH69)
  heme b + (2E,6E)-farnesyl diphosphate + H2O = Fe(II)-heme o + diphosphate [RHEA:28070]
